One subsystem of EMBL GEMs Caballeronia sordidicola, a genome-scale metabolic model of Caballeronia sordidicola: 22 reactions and 34 genes.
The model file names no subsystems; reactions are grouped by the subsystem or pathway that their identifiers have in BiGG, VMH, KEGG or MetaCyc, so a group may be only a fragment of its pathway.

reaction | equation | compartment | EC | gene rule | PMID
Alcohol dehydrogenase (ethanol, NADP) | Ethanol + NADP+ ⇌ Acetaldehyde + H+ + NADPH | cytosol | 1.1.1.1, 1.1.1.184, 1.1.1.2 | WP_060856055.1 or WP_060859066.1 | -
Enolase | D-Glycerate 2-phosphate ⇌ H2O + Phosphoenolpyruvate | cytosol | 4.2.1.11 | WP_060816886.1 | -
Pyruvate kinase | ADP + H+ + Phosphoenolpyruvate → ATP + Pyruvate | cytosol | 2.7.1.40 | WP_060856022.1 or WP_060856480.1 or WP_060857067.1 | -
Pyruvate dehydrogenase | CoA + NAD+ + Pyruvate → Acetyl-CoA + CO2 + NADH | cytosol | 2.3.1.12 | (WP_060816913.1 and WP_060816914.1 and WP_060818525.1) or (WP_060816913.1 and WP_060816914.1 and WP_060818993.1) or (WP_060816913.1 and WP_060816914.1 and WP_075643216.1) or (WP_060816913.1 and WP_060818950.1 and WP_075643216.1) | -
Pyruvate-ferredoxin oxidoreductase | CoA + Pyruvate + 2 Oxidized ferredoxin → Acetyl-CoA + CO2 + H+ + 2 Reduced ferredoxin | cytosol | 1.2.7.1, 1.2.7.11 | - | -
Phosphoenolpyruvate synthase | ATP + H2O + Pyruvate → AMP + 2 H+ + Phosphoenolpyruvate + Phosphate | cytosol | 2.7.9.2 | WP_060816774.1 | -
Fructose-bisphosphate aldolase | D-Fructose 1,6-bisphosphate ⇌ Dihydroxyacetone phosphate + Glyceraldehyde 3-phosphate | cytosol | 4.1.2.13 | WP_060856995.1 | -
Triose-phosphate isomerase | Dihydroxyacetone phosphate ⇌ Glyceraldehyde 3-phosphate | cytosol | 5.3.1.1 | WP_082850646.1 | -
Glyceraldehyde-3-phosphate dehydrogenase | Glyceraldehyde 3-phosphate + NAD+ + Phosphate ⇌ 3-Phospho-D-glyceroyl phosphate + H+ + NADH | cytosol | 1.2.1.59 | WP_060859024.1 | -
Phosphoglycerate kinase | 3-Phospho-D-glycerate + ATP ⇌ 3-Phospho-D-glyceroyl phosphate + ADP | cytosol | 2.7.2.3 | WP_060856994.1 or WP_082850646.1 | -
Fructose-bisphosphatase | D-Fructose 1,6-bisphosphate + H2O → D-Fructose 6-phosphate + Phosphate | cytosol | 3.1.3.11 | WP_060817124.1 | -
Glucose 6 phosphate isomerase | Beta D glucose 6 phosphate ⇌ D-Fructose 6-phosphate | cytosol | 5.3.1.9 | WP_060857208.1 | -
Glucose-6-phosphate isomerase | D-Glucose 6-phosphate ⇌ D-Fructose 6-phosphate | cytosol | 5.3.1.9 | WP_060857208.1 | -
Hexokinase (D-glucose:ATP) | ATP + D-Glucose → ADP + D-Glucose 6-phosphate + H+ | cytosol | 2.7.1.2 | WP_060817072.1 or WP_060857330.1 or WP_082850524.1 | -
PEPCK re | GTP + Oxaloacetate → CO2 + GDP + Phosphoenolpyruvate | cytosol | 4.1.1.32 | WP_060817546.1 | -
Phosphoglycerate mutase | D-Glycerate 2-phosphate ⇌ 3-Phospho-D-glycerate | cytosol | 5.4.2.12 | WP_060817333.1 or WP_060856466.1 | -
1,4-alpha-glucan branching enzyme (glycogen -> bglycogen) | Glycogen → Branching glycogen | cytosol | 2.4.1.18 | WP_060818724.1 | -
Glycogen phosphorylase | Branching glycogen + Phosphate → D-Glucose 1-phosphate | cytosol | 2.4.1.1 | WP_060818205.1 | -
Glucose-1-phosphate adenylyltransferase | ATP + D-Glucose 1-phosphate + H+ → ADPglucose + Diphosphate | cytosol | 2.7.7.27 | WP_060818304.1 or WP_082850552.1 | -
Glycogen synthase (ADPGlc) | ADPglucose → ADP + Glycogen + H+ | cytosol | 2.4.1.21 | WP_060818305.1 or WP_060858400.1 | -
Glycogen phosphorylase | Glycogen + Phosphate → D-Glucose 1-phosphate | cytosol | - | WP_060818205.1 or WP_060856670.1 | -
Glycogen debranching enzyme (bglycogen -> glycogen) | Branching glycogen → Glycogen | cytosol | 2.4.1.18 | WP_060857113.1 or WP_082850420.1 | -

Genes: WP_060856055.1, WP_060859066.1, WP_060816886.1, WP_060856995.1, WP_060817124.1, WP_060857208.1, WP_060859024.1, WP_060818724.1, WP_060818205.1, WP_060856670.1, WP_060818305.1, WP_060858400.1, WP_060857113.1, WP_082850420.1, WP_060818304.1, WP_082850552.1, WP_060817072.1, WP_060857330.1, WP_082850524.1, WP_060816913.1, WP_060816914.1, WP_060818525.1, WP_060818993.1, WP_075643216.1, WP_060818950.1, WP_060817546.1, WP_060856994.1, WP_082850646.1, WP_060817333.1, WP_060856466.1, WP_060816774.1, WP_060856022.1, WP_060856480.1, WP_060857067.1

Subsystem: Glycolysis / Gluconeogenesis